EMBL GEMs Saccharopolyspora rectivirgula DSM 43747: genome-scale metabolic model of Saccharopolyspora rectivirgula DSM 43747
Built automatically with CarveMe from the RefSeq genome (Machado et al. 2018, PMID 30192979).

The model has 1388 reactions, 1019 metabolites and 827 genes. Metabolites by compartment: cytosol 755, periplasm 135, extracellular space 129.
The model file names no subsystems; reactions are grouped by the subsystem or pathway that their identifiers have in BiGG, VMH, KEGG or MetaCyc, so a group may be only a fragment of its pathway.

Subsystems (reactions, genes):
- Exchange and demand reactions: 132, 0
- Cofactor and Prosthetic Group Biosynthesis: 119, 117
- Transport, Inner Membrane: 106, 58
- Nucleotide Salvage Pathway: 85, 54
- Alternate Carbon Metabolism: 76, 82
- Cell Envelope Biosynthesis: 73, 43
- Transport: 71, 46
- Glycerophospholipid metabolism: 62, 20
- Membrane Lipid Metabolism: 47, 24
- Transport, Outer Membrane Porin: 41, 1
- Transport, extracellular: 34, 24
- Arginine and proline metabolism: 32, 36
- Inorganic Ion Transport and Metabolism: 23, 9
- Purine and Pyrimidine Biosynthesis: 21, 24
- Glycolysis / Gluconeogenesis: 20, 22
- Tyrosine, Tryptophan, and Phenylalanine Metabolism: 20, 22
- Valine, leucine, and isoleucine metabolism: 18, 18
- Murein Recycling: 18, 17
- Reactions with no subsystem: 16, 10
- Histidine metabolism: 16, 17
- Oxidative Phosphorylation: 16, 20
- Folate Metabolism: 15, 12
- Aromatic Compounds Degradation, B Ketoadipate pathway: 14, 16
- Methionine Metabolism: 13, 12
- Threonine and Lysine Metabolism: 13, 19
- Citric Acid Cycle: 11, 14
- Cysteine Metabolism: 10, 15
- Pentose phosphate pathway: 10, 14
- Glycine and Serine Metabolism: 9, 13
- Fatty Acid Metabolism: 9, 6
- Membrane Metabolism: 9, 2
- Transport, Outer Membrane: 8, 1
- Pyruvate metabolism: 8, 14
- Redox Metabolism: 7, 7
- Phosphate and sulfur: 7, 1
- Anaplerotic Reactions: 7, 8
- Murein Biosynthesis: 7, 3
- Vitamins and Cofactor Biosynthesis: 6, 5
- Alanine and Aspartate Metabolism: 6, 8
- Methylglyoxal Metabolism: 6, 6
- Lysine metabolism: 6, 6
- Lipids: 5, 5
- TCA cycle: 5, 4
- Carbohydrates and related molecules: 5, 5
- Sulfur metabolism: 5, 4
- Nitrogen metabolism: 5, 5
- Aromatic Compound degradation: 5, 3
- PHAs Metabolism: 4, 1
- Amino acids and related molecules: 4, 4
- Valine, leucine and isoleucine degradation: 4, 3
- Fatty acid activation: 4, 7
- Lipopolysaccharide Biosynthesis / Recycling: 4, 0
- Tyrosine metabolism: 3, 2
- 4 hydroxyphenylacetate catabolism: 3, 3
- Fatty Acid Degradation: 3, 9
- Propanoate metabolism: 3, 6
- Nucleotide Metabolism: 3, 3
- Glycerolipid metabolism: 3, 7
- Pyrimidine metabolism: 3, 2
- Polyprenyl Metabolism: 3, 2
- Membrane bioenergetics: 3, 3
- Galactose metabolism: 3, 2
- Glutamate metabolism: 3, 5
- Glycine, serine, alanine, and threonine metabolism: 3, 2
- Nucleotides and nucleic acids: 2, 1
- Purine synthesis: 2, 1
- Thiamine metabolism: 2, 2
- Glycine, serine and threonine metabolism: 2, 2
- Starch and sucrose metabolism: 2, 2
- Butanoate metabolism: 2, 4
- Other Amino Acid Metabolism: 2, 2
- Riboflavin metabolism: 2, 2
- Respiratory chain: 2, 3
- Glyoxylate and dicarboxylate metabolism: 2, 8
- Central Metabolism: 2, 4
- Channel-type facilitator: 2, 6
- Fructose and mannose metabolism: 2, 3
- Mannitol Metabolism: 2, 1
- NAD Metabolism: 2, 1
- Biomass and maintenance functions: 2, 3
- Amino Acid Metabolism: 2, 4
- Gluconeogenesis: 2, 3
- Cofactor Metabolism: 2, 2
- Benzoate degradation: 1, 2
- Urea cycle and metabolism of amino groups: 1, 1
- Aminosugars metabolism: 1, 1
- IMP Biosynthesis: 1, 3
- Ubiquinone Biosynthesis: 1, 1
- beta-Alanine metabolism: 1, 0
- ATP-driven transport: 1, 3
- Coenzymes and prosthetic groups: 1, 1
- Cellulose Metabolism: 1, 0
- Putative Transporters: 1, 1
- Folate biosynthesis: 1, 0
- Phenylacetyl-CoA pathway: 1, 3
- Fatty acid synthesis: 1, 0
- Methane metabolism: 1, 2
- One carbon pool by folate: 1, 2
- Glyoxylate Metabolism: 1, 1
- Calvin cycle/Pentose phosphate pathway: 1, 0
- Terpenoid backbone biosynthesis: 1, 1
- Inositol phosphate metabolism: 1, 1
- 1 2 Propanediol Catabolism: 1, 1
- Inositol Metabolism: 1, 2
- Nicotinate and nicotinamide metabolism: 1, 1
- Purine metabolism: 1, 1
- Other: 1, 0
- Aromatic Acid Breakdown: 1, 1
- Phenylalanine metabolism: 1, 5
- Respiration: 1, 1
- CoA Biosynthesis: 1, 1
- Vitamin B6 metabolism: 1, 1
- Pyridoxine Metabolism: 1, 1
- Nucleotides: 1, 2
- Secondary transporters: 1, 0
- Oxidoreduction of electron transfer metabolites: 1, 1
- Cofactor and Prosthetic Group Metabolism: 1, 3
- Tryptophan metabolism: 1, 3
- Aminosugar metabolism: 1, 1
- UREA CYCLE: 1, 3

Biomass reaction Biomass reaction: 0.000215957 10-Formyltetrahydrofolate + 0.497466 L-Alanine + 0.000215957 S-Adenosyl-L-methionine + 0.286451 L-Arginine + 0.233442 L-Asparagine + 0.233442 L-Aspartate + 52.4155 ATP + 0.00504062 Calcium + 0.00504062 Chloride + 0.000557809 Coenzyme A + 9.68419e-05 Co2+ + 0.129292 CTP + 0.000686609 Cu2+ + 0.0886878 L-Cysteine + 0.0253397 DATP + 0.0261638 DCTP + 0.0261638 DGTP + 0.0253397 DTTP + 0.000215957 Flavin adenine dinucleotide oxidized + 0.00650293 Fe2+ + 0.00756142 Fe3+ + 0.254849 L-Glutamine + 0.254849 L-Glutamate + 0.59329 Glycine + 0.208303 GTP + 47.0666 H2O + 0.0917461 L-Histidine + 0.281354 L-Isoleucine + 0.189029 Potassium + 0.436303 L-Leucine + 0.332324 L-Lysine + 0.148832 L-Methionine + 0.00840103 Magnesium + 0.000215957 5,10-Methylenetetrahydrofolate + 0.000669178 Mn2+ + 9.68419e-05 Menaquinol 8 + 0.00177318 Nicotinamide adenine dinucleotide + 0.000432883 Nicotinamide adenine dinucleotide phosphate + 0.179414 L-Phenylalanine + 0.214074 L-Proline + 0.000215957 Pyridoxal 5'-phosphate + 0.000215957 Riboflavin + 0.208977 L-Serine + 0.004201 Sulfate + 0.000215957 5,6,7,8-Tetrahydrofolate + 0.000215957 Thiamine diphosphate + 0.245675 L-Threonine + 0.0550478 L-Tryptophan + 0.133541 L-Tyrosine + 0.0968419 Undecaprenyl-diphospho-N-acetylmuramoyl-(N-acetylglucosamine)-L-ala-D-glu-meso-2,6-diaminopimeloyl-D-ala-D-ala + 0.139553 UTP + 0.409798 L-Valine + 0.000330231 Zinc => 52.2462 ADP + 52.2462 H+ + 52.242 Phosphate + 0.749462 Diphosphate